Organism: Arabidopsis halleri
Source: PlantRegMap
Method: promoter motif matches that lie in conserved elements or pass the FunTFBS conservation filter

Targets with a functional binding site (FunTFBS) (43):
Araha.18939s0004, Araha.6292s0004, Araha.8608s0001, Araha.39079s0005, Araha.3403s0044, Araha.5540s0017, Araha.14819s0008, Araha.15352s0003, Araha.12200s0001, Araha.17825s0007, Araha.3403s0024, Araha.14933s0005, Araha.2123s0001, Araha.0009s0002, Araha.1964s0001, Araha.17470s0016, Araha.17735s0004, Araha.37234s0004, Araha.4820s0020, Araha.13863s0002, Araha.1474s0006, Araha.10723s0006, Araha.4747s0011, Araha.2615s0002, Araha.4820s0021,
Araha.51168s0002, Araha.2474s0013, Araha.7188s0001, Araha.2519s0001, Araha.6872s0007, Araha.29284s0004, Araha.0253s0008, Araha.7767s0016, Araha.20259s0002, Araha.2474s0028, Araha.6159s0002, Araha.28394s0004, Araha.9941s0003, Araha.4507s0015, Araha.1909s0001, Araha.5686s0001, Araha.0881s0012, Araha.8409s0011

Targets with a motif in a conserved element (336):
Araha.0005s0003, Araha.0018s0031, Araha.0024s0008, Araha.0173s0018, Araha.0246s0007, Araha.0363s0009, Araha.0363s0010, Araha.0367s0003, Araha.0395s0006, Araha.0403s0003, Araha.0407s0002, Araha.0418s0004, Araha.0425s0006, Araha.0443s0002, Araha.0447s0006, Araha.0447s0007, Araha.0550s0002, Araha.0568s0006, Araha.0572s0001, Araha.0656s0009, Araha.0661s0008, Araha.0879s0007, Araha.0881s0015, Araha.0890s0005, Araha.0944s0002,
Araha.0971s0021, Araha.10017s0015, Araha.10304s0002, Araha.10564s0006, Araha.10572s0006, Araha.1061s0013, Araha.1084s0004, Araha.1084s0039, Araha.10862s0005, Araha.10868s0003, Araha.10968s0004, Araha.11010s0004, Araha.1122s0010, Araha.11242s0018, Araha.11357s0007, Araha.1159s0011, Araha.1159s0014, Araha.11660s0001, Araha.11917s0005, Araha.11976s0001, Araha.12053s0004, Araha.12090s0004, Araha.12162s0003, Araha.12162s0004, Araha.12210s0010,
Araha.12445s0006, Araha.12445s0007, Araha.12450s0005, Araha.12575s0002, Araha.12632s0020, Araha.12732s0014, Araha.12759s0007, Araha.12776s0001, Araha.12857s0004, Araha.12857s0005, Araha.12970s0002, Araha.12977s0008, Araha.13048s0004, Araha.13048s0013, Araha.1304s0011, Araha.13178s0008, Araha.1323s0012, Araha.13291s0001, Araha.13291s0002, Araha.13311s0004, Araha.13331s0002, Araha.13406s0003, Araha.13516s0009, Araha.13516s0014, Araha.13651s0008,
Araha.13672s0014, Araha.13692s0003, Araha.1407s0025, Araha.1407s0033, Araha.14169s0001, Araha.14169s0021, Araha.14231s0005, Araha.14317s0003, Araha.14813s0001, Araha.1482s0002, Araha.1486s0004, Araha.14926s0005, Araha.15555s0002, Araha.15691s0001, Araha.15691s0008, Araha.15719s0010, Araha.15719s0011, Araha.15805s0001, Araha.15805s0013, Araha.15870s0002, Araha.1589s0005, Araha.1615s0016, Araha.16220s0007, Araha.16313s0001, Araha.16313s0002,
Araha.16377s0001, Araha.16525s0001, Araha.1654s0002, Araha.16573s0003, Araha.16643s0002, Araha.16643s0003, Araha.16799s0004, Araha.16937s0001, Araha.17006s0009, Araha.17083s0005, Araha.17241s0001, Araha.17267s0003, Araha.1735s0005, Araha.1735s0007, Araha.1790s0008, Araha.1790s0010, Araha.1819s0004, Araha.18293s0002, Araha.1832s0007, Araha.18459s0003, Araha.18459s0017, Araha.18459s0021, Araha.18501s0001, Araha.1861s0002, Araha.1865s0009,
Araha.18696s0006, Araha.18750s0002, Araha.18756s0003, Araha.1876s0001, Araha.18846s0009, Araha.18890s0006, Araha.19157s0001, Araha.19157s0007, Araha.19245s0002, Araha.19277s0001, Araha.19350s0003, Araha.1956s0002, Araha.1956s0003, Araha.19868s0001, Araha.20073s0001, Araha.20361s0002, Araha.2050s0005, Araha.2050s0006, Araha.20565s0003, Araha.2056s0006, Araha.20719s0003, Araha.2099s0008, Araha.21152s0001, Araha.21360s0001, Araha.21478s0007,
Araha.21478s0008, Araha.2148s0002, Araha.21611s0002, Araha.21615s0002, Araha.2177s0019, Araha.22556s0002, Araha.22931s0002, Araha.2295s0002, Araha.23046s0001, Araha.23435s0004, Araha.23435s0007, Araha.2360s0004, Araha.24212s0003, Araha.24227s0002, Araha.24247s0001, Araha.2459s0003, Araha.2490s0023, Araha.25051s0007, Araha.2506s0012, Araha.25099s0006, Araha.2516s0004, Araha.25327s0006, Araha.2546s0001, Araha.2549s0014, Araha.2561s0014,
Araha.25676s0015, Araha.25874s0012, Araha.2594s0008, Araha.2611s0004, Araha.2660s0013, Araha.2699s0004, Araha.2699s0018, Araha.27014s0010, Araha.2716s0003, Araha.2722s0002, Araha.2734s0004, Araha.27704s0006, Araha.2779s0008, Araha.27928s0002, Araha.2816s0003, Araha.2816s0009, Araha.28223s0002, Araha.2878s0023, Araha.2880s0003, Araha.2923s0003, Araha.29289s0003, Araha.29531s0009, Araha.2977s0003, Araha.29924s0002, Araha.30043s0006,
Araha.3067s0001, Araha.30810s0001, Araha.30893s0003, Araha.3093s0017, Araha.3111s0004, Araha.31635s0001, Araha.31673s0010, Araha.32009s0002, Araha.3224s0002, Araha.3224s0003, Araha.32683s0003, Araha.3284s0006, Araha.3284s0012, Araha.3323s0004, Araha.3362s0018, Araha.3362s0042, Araha.3362s0046, Araha.3451s0016, Araha.34789s0007, Araha.34789s0008, Araha.35185s0002, Araha.35519s0001, Araha.3696s0010, Araha.37389s0001, Araha.3806s0006,
Araha.3806s0014, Araha.38174s0003, Araha.3859s0002, Araha.39079s0003, Araha.39620s0005, Araha.39953s0002, Araha.4024s0007, Araha.4044s0005, Araha.4056s0003, Araha.4056s0011, Araha.4056s0012, Araha.4056s0014, Araha.40600s0004, Araha.41031s0001, Araha.4138s0002, Araha.41871s0001, Araha.42136s0002, Araha.42136s0003, Araha.4235s0010, Araha.4249s0009, Araha.4280s0006, Araha.4353s0018, Araha.4378s0008, Araha.4425s0023, Araha.4488s0002,
Araha.4496s0004, Araha.4538s0004, Araha.4538s0012, Araha.4629s0029, Araha.4647s0005, Araha.4654s0001, Araha.47494s0003, Araha.4834s0003, Araha.4834s0004, Araha.48675s0010, Araha.4956s0002, Araha.5000s0003, Araha.5002s0005, Araha.5004s0017, Araha.5006s0029, Araha.50558s0001, Araha.5101s0011, Araha.5115s0003, Araha.5150s0005, Araha.51704s0005, Araha.5329s0004, Araha.5348s0010, Araha.5353s0004, Araha.5382s0001, Araha.5421s0006,
Araha.5438s0004, Araha.5438s0014, Araha.5485s0010, Araha.5499s0005, Araha.5820s0004, Araha.5821s0008, Araha.5856s0005, Araha.5856s0011, Araha.58822s0004, Araha.5942s0006, Araha.5983s0001, Araha.6095s0001, Araha.6098s0002, Araha.62294s0002, Araha.6257s0006, Araha.6365s0008, Araha.6382s0001, Araha.6418s0002, Araha.6502s0001, Araha.6616s0004, Araha.6793s0007, Araha.6824s0001, Araha.6824s0003, Araha.6837s0001, Araha.6900s0009,
Araha.6928s0006, Araha.7206s0016, Araha.7254s0011, Araha.7337s0001, Araha.7406s0025, Araha.7438s0003, Araha.7513s0009, Araha.7640s0006, Araha.7683s0003, Araha.7720s0003, Araha.7729s0003, Araha.7805s0003, Araha.7805s0004, Araha.7805s0012, Araha.7828s0002, Araha.7900s0011, Araha.7955s0021, Araha.8306s0002, Araha.8306s0019, Araha.8309s0001, Araha.8490s0006, Araha.8614s0006, Araha.8678s0002, Araha.8678s0011, Araha.8689s0019,
Araha.8689s0020, Araha.9062s0002, Araha.9128s0004, Araha.9182s0011, Araha.9274s0004, Araha.9424s0003, Araha.9424s0004, Araha.9554s0006, Araha.9764s0004, Araha.9818s0008, Araha.9988s0002

Regulon: Araha.2004s0006 targets
